Pathway: Base excision repair - Hydrogenovibrio marinus
KEGG pathway hmar03410
Organism: Hydrogenovibrio marinus (Prokaryotes > Bacteria > other Gammaproteobacteria > Hydrogenovibrio)
Projected from a reference pathway through KEGG orthologs, so not all of it need apply to this organism.
Class: Genetic Information Processing > Replication and repair

Genes
* nth (HVMH_1043): endonuclease III [K10773; EC 3.2.2.-, 4.2.99.18]
* ung (HVMH_0391): uracil-DNA glycosylase [K03648; EC 3.2.2.27]
* mutB (HVMH_0117): A/G-specific adenine glycosylase [K03575; EC 3.2.2.31]
* mutM (HVMH_2060): formamidopyrimidine-DNA glycosylase [K10563; EC 3.2.2.23, 4.2.99.18]
* HVMH_1316: DNA-deoxyinosine glycosylase [K03649; EC 3.2.2.28]
* xthA (HVMH_2217): exonuclease III [K01142; EC 3.1.11.2]
* HVMH_0040: DNA polymerase I [K02335; EC 2.7.7.7]
* recJ (HVMH_1251): single-stranded-DNA-specific exonuclease [K07462; EC 3.1.-.-]
* ligA (HVMH_1242): DNA ligase [K01972; EC 6.5.1.2]
